Fatty acid biosynthesis in Gordonia jinghuaiqii

Class: Lipid metabolism. Proteins placed by automatic annotation (unreviewed entries).

Member: beta-ketoacyl-[acyl-carrier-protein] synthase III (EC 2.3.1.180). Genes: fabH (H1R19_07445, A0A7D7R4F1)
  malonyl-[ACP] + acetyl-CoA + H(+) = 3-oxobutanoyl-[ACP] + CO2 + CoA [RHEA:12080]
Member: biotin carboxylase (EC 6.3.4.14). Genes: H1R19_05060 (A0A7D7QIR6)
  N(6)-biotinyl-L-lysyl-[protein] + hydrogencarbonate + ATP = N(6)-carboxybiotinyl-L-lysyl-[protein] + ADP + phosphate + H(+) [RHEA:13501]
Other members. Genes: acpP (H1R19_15110, A0A7D7QV10)
